One subsystem of Chlorella Ohadii GEM (fayazsoleymani/c_ohadii_GEM), a genome-scale metabolic model of Chlorella ohadii: 6 reactions and 12 genes.
The model file names no subsystems; reactions are grouped by the subsystem or pathway that their identifiers have in BiGG, VMH, KEGG or MetaCyc, so a group may be only a fragment of its pathway.

reaction | equation | compartment | EC | gene rule | PMID
triacontanoate omega-hydroxylase | triacontanoate + oxygen + Red-NADPH-Hemoprotein-Reductases -> 30-hydroxytriacontanoate + H2O + Ox-NADPH-Hemoprotein-Reductases | endoplasmicReticulum | 1.14.14.177 | KAI7841363.1 | -
glycoprotein endo-alpha-1,2-mannosidase | H2O + GlcMan9GlcNAc2-proteins -> D-glucosyl-alpha(1rarr3)- alpha-D-mannose + Man8-GlcNAc2-protein-A123B12 | cytoplasm | 3.2.1.130 | KAI7837064.1 | -
spermidine:eIF5A lysine 4-aminobutyltransferase (propane-1,3-diamine-forming);deoxyhypusine synthase | EIF5A-LYSINE [cytoplasm] + spermidine [cytoplasm] + 2.12552e-05 prot_KAI7841107.1 [0] -> propane-1,3-diamine [cytoplasm] + CPD-9973 [cytoplasm] + H+ [cytoplasm] | several | 2.5.1.46 | KAI7843986.1 | -
tRXN_C05759_mi_ch | 3-Oxotetradecanoyl-[acp] [mitochondrion] -> 3-Oxotetradecanoyl-[acp] [chloroplast] | several | - | - | -
3oxoacyl-acp synthase (c18:0) | Malonyl-[acyl-carrier protein] + hexadecanoyl-acp -> 3-oxo-stearoyl-ACPs + Acyl-carrier protein + CO2 | cytoplasm | - | KAI7840743.1 or (KAI7839836.1 and KAI7841988.1) or KAI7838733.1 or KAI7840744.1 or KAI7836640.1 or KAI7844434.1 | - Closed in the default model.
serine hydroxymethyltransferase;5,10-methylenetetrahydrofolate:glycine hydroxymethyltransferase_cytoplasm | L-serine + THF-GLU-N -> glycine + METHYLENE-THF-GLU-N + H2O | cytoplasm | - | KAI7836287.1 or KAI7844416.1 | - Closed in the default model.

Genes: KAI7841363.1, KAI7837064.1, KAI7843986.1, KAI7840743.1, KAI7839836.1, KAI7841988.1, KAI7838733.1, KAI7840744.1, KAI7836640.1, KAI7844434.1, KAI7836287.1, KAI7844416.1

Subsystem: reductive TCA cycle II